One subsystem of Gut microbiome atlas model msp_1851, a genome-scale metabolic model of unclassified Blautia (metagenomic species pangenome msp_1851): 3 reactions.
The model file names no subsystems; reactions are grouped by the subsystem or pathway that their identifiers have in BiGG, VMH, KEGG or MetaCyc, so a group may be only a fragment of its pathway.

reaction | equation | compartment | EC | gene rule | PMID
3-Deoxy-D-manno-octulosonate-8-phosphate 8-phosphohydrolase | H2O + 3-Deoxy-D-manno-octulosonate8-phosphate → Phosphate + H+ + KDO | cytosol | 3.1.3.45 | - | -
CTP:3-deoxy-D-manno-octulosonate cytidylyltransferase | CTP + KDO → PPi + CMP-KDO | cytosol | 2.7.7.38 | - | -
ATP:2,3,2',3'-tetrakis(3-hydroxytetradecanoyl)-D-glucosaminyl-beta- | ATP + Lipid A disaccharide → ADP + Lipid IV(A) | cytosol | 2.7.1.130 | - | -

Subsystem: Lipopolysaccharide biosynthesis